Cysteine Metabolism in Spiroplasma cantharicola CC 1
Subsystem of EMBL GEMs Spiroplasma cantharicola CC 1, a genome-scale metabolic model of Spiroplasma cantharicola CC 1. It holds 6 reactions and 2 genes.
The model file names no subsystems; reactions are grouped by the subsystem or pathway that their identifiers have in BiGG, VMH, KEGG or MetaCyc, so a group may be only a fragment of its pathway.

1. Alanyl aminopeptidase (cys-gly) (AMPTASECG), EC 3.4.13.18
   Cys-Gly + H2O => L-Cysteine + Glycine  (cytosol)
   Genes: WP_053946604.1

2. 3',5'-bisphosphate nucleotidase (BPNT), EC 3.1.3.7
   H2O + Adenosine 3',5'-bisphosphate => AMP + Phosphate  (cytosol)

3. Sulfate adenyltransferase (SADT2), EC 2.7.7.4
   ATP + GTP + H2O + Sulfate => Adenosine 5'-phosphosulfate + GDP + Phosphate + Diphosphate  (cytosol)
   Genes: WP_053946606.1

4. Adenylyl-sulfate kinase (ADSK), EC 2.7.1.25
   Adenosine 5'-phosphosulfate + ATP => ADP + H+ + 3'-Phosphoadenylyl sulfate  (cytosol)

5. Serine O-acetyltransferase (SERAT), EC 2.3.1.30
   Acetyl-CoA + L-Serine <=> O-Acetyl-L-serine + CoA  (cytosol)

6. Cysteine synthase (CYSS_2), EC 2.5.1.47, 2.5.1.65
   O-Acetyl-L-serine + Hydrogen sulfide => Acetate + L-Cysteine  (cytosol)